Organism: Roseitalea porphyridii. Proteins placed by automatic annotation (unreviewed entries).

Sub-pathway: N(2)-acetyl-L-ornithine from L-glutamate
Step 1 of 4: amino-acid N-acetyltransferase (EC 2.3.1.1); glutamate N-acetyltransferase (EC 2.3.1.35). Genes: argJ (E0E05_15650, A0A4P6V552)
  L-glutamate + acetyl-CoA = N-acetyl-L-glutamate + CoA + H(+) [RHEA:24292]
  N(2)-acetyl-L-ornithine + L-glutamate = N-acetyl-L-glutamate + L-ornithine [RHEA:15349]
Step 2 of 4: acetylglutamate kinase (EC 2.7.2.8). Genes: argB (E0E05_15205, A0A4P6V5H7)
  N-acetyl-L-glutamate + ATP = N-acetyl-L-glutamyl 5-phosphate + ADP [RHEA:14629]
Step 3 of 4: N-acetyl-gamma-glutamyl-phosphate reductase (EC 1.2.1.38). Genes: argC (E0E05_07085, A0A4P6V0L6)
  N-acetyl-L-glutamate 5-semialdehyde + phosphate + NADP(+) = N-acetyl-L-glutamyl 5-phosphate + NADPH + H(+) [RHEA:21588]
Step 4 of 4: acetylornithine transaminase (EC 2.6.1.11). Genes: argD (E0E05_01970, A0A4V1A3K8)
  N(2)-acetyl-L-ornithine + 2-oxoglutarate = N-acetyl-L-glutamate 5-semialdehyde + L-glutamate [RHEA:18049]

Sub-pathway: carbamoyl phosphate from bicarbonate
Step 1 of 1: carbamoyl-phosphate synthase (glutamine-hydrolyzing) (EC 6.3.5.5). Genes: carA (E0E05_05085, A0A4P6V498)
  hydrogencarbonate + L-glutamine + 2 ATP + H2O = carbamoyl phosphate + L-glutamate + 2 ADP + phosphate + 2 H(+) [RHEA:18633]
  L-glutamine + H2O = L-glutamate + NH4(+) [RHEA:15889]
Step 1 of 1: carbamoyl-phosphate synthase (glutamine-hydrolyzing) (EC 6.3.5.5); carbamoyl-phosphate synthase (ammonia) (EC 6.3.4.16). Genes: carB (E0E05_05065, A0A4P6V083)
  hydrogencarbonate + L-glutamine + 2 ATP + H2O = carbamoyl phosphate + L-glutamate + 2 ADP + phosphate + 2 H(+) [RHEA:18633]
  hydrogencarbonate + NH4(+) + 2 ATP = carbamoyl phosphate + 2 ADP + phosphate + 2 H(+) [RHEA:18029]

Sub-pathway: L-arginine from L-ornithine and carbamoyl phosphate
Step 2 of 3: argininosuccinate synthase (EC 6.3.4.5). Genes: argG (E0E05_00635, A0A4P6UXY8)
  L-citrulline + L-aspartate + ATP = 2-(N(omega)-L-arginino)succinate + AMP + diphosphate + H(+) [RHEA:10932]
Step 3 of 3: argininosuccinate lyase (EC 4.3.2.1). Genes: argH (E0E05_00390, A0A4P6UXF0)
  2-(N(omega)-L-arginino)succinate = fumarate + L-arginine [RHEA:24020]

Pathway: L-arginine biosynthesis (amino-acid biosynthesis) in Roseitalea porphyridii.
